# Lysine degradation - Salinispira pacifica
KEGG pathway slr00310
Organism: Salinispira pacifica (Prokaryotes > Bacteria > Spirochaetota > Salinispira)
Derived from the reference map by orthology, which does not show that the pathway is active here.
Class: Metabolism > Amino acid metabolism

## Reactions
Crotonoyl-CoA => (S)-3-Hydroxybutanoyl-CoA. (S)-3-Hydroxybutanoyl-CoA <=> Crotonoyl-CoA + H2O (R03026, EC 4.2.1.17). Catalysed by 3-hydroxyacyl-CoA dehydrogenase / enoyl-CoA hydratase / 3-hydroxybutyryl-CoA epimerase: L21SP2_2377.
(S)-3-Hydroxybutanoyl-CoA <=> Acetoacetyl-CoA. (S)-3-Hydroxybutanoyl-CoA + NAD+ <=> Acetoacetyl-CoA + NADH + H+ (R01975, EC 1.1.1.35). Catalysed by 3-hydroxyacyl-CoA dehydrogenase / enoyl-CoA hydratase / 3-hydroxybutyryl-CoA epimerase: L21SP2_2377.
Acetoacetyl-CoA => Acetyl-CoA. 2 Acetyl-CoA <=> CoA + Acetoacetyl-CoA (R00238, EC 2.3.1.9). Catalysed by acetyl-CoA C-acetyltransferase: L21SP2_1976, L21SP2_3014.
[Dihydrolipoyllysine-residue succinyltransferase] S-glutaryldihydrolipoyllysine => Glutaryl-CoA. Glutaryl-CoA + Enzyme N6-(dihydrolipoyl)lysine <=> CoA + [Dihydrolipoyllysine-residue succinyltransferase] S-glutaryldihydrolipoyllysine (R02571, EC 2.3.1.61). Catalysed by 2-oxoglutarate dehydrogenase E2 component (dihydrolipoamide succinyltransferase): L21SP2_2872.
Enzyme N6-(dihydrolipoyl)lysine => Enzyme N6-(lipoyl)lysine. Enzyme N6-(dihydrolipoyl)lysine + NAD+ <=> Enzyme N6-(lipoyl)lysine + NADH + H+ (R07618, EC 1.8.1.4). Catalysed by dihydrolipoyl dehydrogenase: L21SP2_2176, L21SP2_2871.
L-Lysine <=> (3S)-3,6-Diaminohexanoate (R00461, EC 5.4.3.2). Catalysed by lysine 2,3-aminomutase: L21SP2_2942.
(2R,5S)-2,5-Diaminohexanoate <=> 2-Amino-5-oxohexanoate. (2R,5S)-2,5-Diaminohexanoate + H2O + NAD+ <=> 2-Amino-5-oxohexanoate + Ammonia + NADH + H+ (R04687, EC 1.4.1.12). Catalysed by 2,4-diaminopentanoate dehydrogenase: L21SP2_1023.
(2R,5S)-2,5-Diaminohexanoate <=> 2-Amino-5-oxohexanoate. (2R,5S)-2,5-Diaminohexanoate + H2O + NADP+ <=> 2-Amino-5-oxohexanoate + Ammonia + NADPH + H+ (R04688, EC 1.4.1.12). Catalysed by 2,4-diaminopentanoate dehydrogenase: L21SP2_1023.
4-Trimethylammoniobutanal => 4-Trimethylammoniobutanoate. 4-Trimethylammoniobutanal + NAD+ + H2O <=> 4-Trimethylammoniobutanoate + NADH + H+ (R03283, EC 1.2.1.3). Catalysed by aldehyde dehydrogenase (NAD+): L21SP2_3032.
